UDP-alpha-D-glucuronate biosynthesis in Solemya velum gill symbiont

Class: Nucleotide-sugar biosynthesis. Proteins placed by automatic annotation (unreviewed entries).

Sub-pathway: UDP-alpha-D-glucuronate from UDP-alpha-D-glucose
Step 1 of 1: UDP-glucose 6-dehydrogenase (EC 1.1.1.22). Genes: JV46_06960 (A0A0B0H8I9)
  UDP-alpha-D-glucose + 2 NAD(+) + H2O = UDP-alpha-D-glucuronate + 2 NADH + 3 H(+) [RHEA:23596]
